Gluconeogenesis in Geothermobacter hydrogeniphilus

Class: Carbohydrate biosynthesis. Proteins placed by automatic annotation (unreviewed entries).

Member: glucose-6-phosphate isomerase (EC 5.3.1.9). Genes: pgi (B5V00_00070, A0A1X0YDV6)
  alpha-D-glucose 6-phosphate = beta-D-fructose 6-phosphate [RHEA:11816]
Member: triose-phosphate isomerase (EC 5.3.1.1). Genes: tpiA (B5V00_16010, A0A1X0XLK0)
  D-glyceraldehyde 3-phosphate = dihydroxyacetone phosphate [RHEA:18585]
Member: phosphoenolpyruvate carboxykinase (ATP) (EC 4.1.1.49). Genes: pckA (B5V00_05445, A0A1X0YAG3)
  oxaloacetate + ATP = phosphoenolpyruvate + ADP + CO2 [RHEA:18617]
